# Escherichia fergusonii RHB24-C06

Carbohydrate-active enzymes of this genome, by CAZy family (locus or protein name [GenBank protein]).
Taxonomy ID: 564
Lineage: cellular organisms; Bacteria; Pseudomonadati; Pseudomonadota; Gammaproteobacteria; Enterobacterales; Enterobacteriaceae; Escherichia
Glycoside Hydrolases (GH) in 40 proteins; GlycosylTransferases (GT) in 49 proteins; Carbohydrate Esterases (CE) in 4 proteins; Carbohydrate-Binding Modules (CBM) in 8 proteins

GH1
  HVY07_04965 (AscB) [QMI40764.1]
  HVY07_21130 (BglB) [QMI43726.1]
  HVY07_16720 (BglA) [QMI42921.1]
  HVY07_00205 [QMI39894.1]
GH2
  HVY07_15640 [QMI42720.1]
GH3
  HVY07_13535 (BglX) [QMI42335.1]
  HVY07_11670 (NagZ) [QMI42002.1]
GH4
  HVY07_09345 (CelF) [QMI41575.1]
  HVY07_00105 [QMI39875.1]
GH8
  HVY07_19945 (BcsZ) [QMI43515.1]
GH13
  HVY07_02350 (TreC) [QMI40282.1]
  HVY07_20170 (MalS) [QMI43908.1]
  HVY07_08530 (AmyA) [QMI41424.1]
GH23
  HVY07_11370 (EmtA) [QMI41951.1]
  HVY07_03170 (SltY) [QMI40427.1]
  HVY07_17055 (MltC) [QMI43887.1]
  HVY07_05650 (MltF) [QMI40882.1]
GH23+CBM50+CBM50
  HVY07_04335 (MltD) [QMI40644.1]
GH24
  HVY07_12705 [QMI43846.1]
  HVY07_02920 [QMI40383.1]
GH25
  HVY07_13390 [QMI42309.1]
GH31
  HVY07_00255 (YicI) [QMI39901.1]
  HVY07_00510 (YihQ) [QMI39951.1]
GH37
  HVY07_19880 (TreF) [QMI43502.1]
  HVY07_11355 [QMI41948.1]
GH38
  HVY07_14295 (MngB) [QMI42471.1]
GH73
  HVY07_11790 (FlgJ) [QMI42025.1]
GH77
  HVY07_19330 (MalQ) [QMI43401.1]
GH102
  HVY07_04425 (MltA) [QMI40658.1]
GH103
  HVY07_05015 (MltB) [QMI40774.1]
GH104
  HVY07_15975 [QMI42782.1]
GH127
  HVY07_20245 [QMI43573.1]
GH186
  HVY07_11940 (MdoG) [QMI43838.1]
  HVY07_10175 [QMI41728.1]
GHnc
  HVY07_20165 [QMI43558.1]
  HVY07_11715 (YceG) [QMI42010.1]
GT2
  HVY07_13235 [QMI42282.1]
  HVY07_07310 (ArnC) [QMI41196.1]
  HVY07_08505 (BcsA) [QMI41420.1]
  HVY07_11935 (MdoH) [QMI42051.1]
  HVY07_19955 (BcsA) [QMI43517.1]
  HVY07_19695 [QMI43469.1]
  HVY07_12065 (PgaC) [QMI42074.1]
  HVY07_20380 [QMI43598.1]
  HVY07_13035 [QMI42246.1]
  HVY07_13145 (WcaA) [QMI42267.1]
  HVY07_13125 (WcaE) [QMI42263.1]
  HVY07_13005 [QMI42240.1]
  HVY07_12575 [QMI42164.1]
GT2+GT25
  HVY07_16300 [QMI42844.1]
GT4
  HVY07_00420 [QMI39934.1]
  HVY07_01335 [QMI40094.1]
  HVY07_13135 (WcaC) [QMI42265.1]
  HVY07_00380 (RfaG) [QMI39926.1]
  HVY07_12120 [QMI42083.1]
  HVY07_00395 (WaaB) [QMI39929.1]
  HVY07_13100 (WcaI) [QMI42259.1]
  HVY07_13070 (WcaL) [QMI42253.1]
GT5
  HVY07_19435 (GlgA) [QMI43419.1]
GT8
  HVY07_00405 (RfaJ) [QMI39931.1]
  HVY07_00400 (WaaO) [QMI39930.1]
GT9
  HVY07_00375 (RfaQ) [QMI39925.1]
  HVY07_00430 (RfaC) [QMI39936.1]
  HVY07_00435 (RfaF) [QMI39937.1]
GT19
  HVY07_04185 (LpxB) [QMI40620.1]
GT20
  HVY07_08350 (OtsA) [QMI41390.1]
GT26
  HVY07_20770 (RffM) [QMI43663.1]
GT28
  HVY07_03735 (MurG) [QMI40535.1]
GT30
  HVY07_00370 (WaaA) [QMI39924.1]
GT35
  HVY07_19335 (MalP) [QMI43402.1]
  HVY07_19430 (GlgP) [QMI43418.1]
GT51
  HVY07_18365 (MtgA) [QMI43224.1]
  HVY07_19200 (MrcA) [QMI43377.1]
  HVY07_06050 (PbpC) [QMI40957.1]
  HVY07_04020 (MrcB) [QMI40589.1]
GT56
  HVY07_20780 (RffT) [QMI43665.1]
GT73
  HVY07_00415 (WaaZ) [QMI39933.1]
GT83
  HVY07_07295 (ArnT) [QMI41193.1]
GT112
  HVY07_06415 (EhaJ) [QMI41028.1]
GT119
  HVY07_03730 (FtsW) [QMI40534.1]
  HVY07_14755 (MrdB) [QMI42551.1]
GT120
  HVY07_20775 (WzyE) [QMI43664.1]
GT121
  HVY07_00425 (RfaL) [QMI39935.1]
GTnc
  HVY07_16520 (NrfB) [QMI42885.1]
CE4+GH153
  HVY07_12060 (PgaB) [QMI42073.1]
CE8
  HVY07_14105 [QMI42443.1]
CE9
  HVY07_14580 (NagA) [QMI42525.1]
CE11
  HVY07_03765 (LpxC) [QMI40541.1]
CBM34+GH13
  HVY07_15475 (MalZ) [QMI42688.1]
CBM48+GH13
  HVY07_19450 (GlgB) [QMI43422.1]
  HVY07_19445 (GlgX) [QMI43421.1]
CBM50
  HVY07_05215 (KbP) [QMI40809.1]
  HVY07_16575 [QMI42893.1]
  HVY07_08790 (MepM) [QMI41470.1]
  HVY07_04765 (NlpD) [QMI40724.1]